Molybdopterin biosynthesis in Hippolais icterina

Class: Cofactor biosynthesis. Proteins placed by automatic annotation (unreviewed entries).

Member: molybdopterin molybdotransferase (EC 2.10.1.1); molybdopterin adenylyltransferase (EC 2.7.7.75). Genes: Gphn (HIPICT_R03534, A0A7L2M8I6)
  adenylyl-molybdopterin + molybdate = Mo-molybdopterin + AMP + H(+) [RHEA:35047]
  molybdopterin + ATP + H(+) = adenylyl-molybdopterin + diphosphate [RHEA:31331]
Other members. Genes: Mocs1_0 (HIPICT_R12566, A0A7L2L9B9), Mocs2_1 (HIPICT_R15124, A0A7L2MAR4)
